EMBL GEMs Thalassomonas actiniarum A5K 106: NAD Metabolism
Organism: Thalassomonas actiniarum A5K 106
5 reactions and 3 genes.
The model file names no subsystems; reactions are grouped by the subsystem or pathway that their identifiers have in BiGG, VMH, KEGG or MetaCyc, so a group may be only a fragment of its pathway.

- ATP + Deamino-NAD+ + L-Glutamine + H2O => AMP + L-Glutamate + H+ + NAD+ + Diphosphate in the cytosol. Nicotinate-mononucleotide adenylyltransferase (EC 6.3.5.1), encoded by WP_044830331.1.
- H2O + NMN => Phosphate + N Ribosylnicotinamide C11H15N2O5 in the cytosol. Nicotinamide ribonucleotide phosphohydrolase (EC 3.1.3.5), encoded by WP_044832826.1 or WP_044835112.1.
- H+ + Nicotinate + Alpha-D-Ribose 1-phosphate => Phosphate + Nicotinate D-ribonucleoside in the cytosol. Nucleotide phosphatase (EC 2.4.2.1), no gene assigned.
- ATP + Nicotinate D-ribonucleoside => ADP + H+ + Nicotinate D-ribonucleotide in the cytosol. Nicotinate D-ribonucleotide synthase (ATP) (EC 2.7.1.173), encoded by WP_044835112.1.
- H2O + Nicotinate D-ribonucleotide => Phosphate + Nicotinate D-ribonucleoside in the cytosol. 5'-nucleotidase (EC 3.1.3.5), encoded by WP_044832826.1.